One subsystem of AGORA2 Actinobacillus pleuropneumoniae serovar 9 str CVJ13261, a genome-scale metabolic model of Actinobacillus pleuropneumoniae serovar 9 str CVJ13261, version 2.01: 20 reactions and 18 genes.

- ATP + L-glutamine + H2O + UTP => ADP + CTP + L-glutamate + 2 H+ + phosphate in the cytosol. CTP Synthase (Glutamine) (EC 6.3.4.2), encoded by 754258.3.159_19.peg.
- (S)-dihydroorotate + Ubiquinone-8 => Orotate + Ubiquinol-8 in the cytosol. dihydoorotic acid dehydrogenase (quinone8) (EC 1.3.5.2), encoded by 754258.3.836_7.peg.
- Orotate + 5-Phospho-alpha-D-ribose 1-diphosphate => Orotidine 5-phosphate + Diphosphate in the cytosol. Orotidine-5-phosphate pyrophosphate phosphoribosyltransferase (EC 2.4.2.10), encoded by 754258.3.348_13.peg.
- H+ + Orotidine 5-phosphate => CO2 + UMP in the cytosol. Orotidine-5-Phosphate Decarboxylase (EC 4.1.1.23), encoded by 754258.3.796_14.peg.
- (S)-dihydroorotate + Menaquinone 8 => Menaquinol 8 + Orotate in the cytosol. dihydroorotic acid (menaquinone-8) (EC 1.3.5.2), encoded by 754258.3.836_7.peg.
- ATP + Uridine => ADP + H+ + UMP in the cytosol. Uridine Kinase (ATP:Uridine) (EC 2.7.1.213, 2.7.1.48), encoded by APPSER9_RS04375 or udk or (APPSER9_RS08955 or WP_005610760.1).
- Cytidine + dCTP => CMP + dCDP + H+ in the cytosol. cytidine kinase (dCTP:Cytidine) (EC 2.7.1.48), encoded by APPSER9_RS04375 or (APPSER9_RS08955 or WP_005610760.1).
- Cytidine + dUTP => CMP + dUDP + H+ in the cytosol. cytidine kinase (dUTP:Cytidine) (EC 2.7.1.48), encoded by APPSER9_RS04375 or (WP_005610760.1 or APPSER9_RS08955).
- Cytidine + dATP => CMP + dADP + H+ in the cytosol. cytidine kinase (dATP:Cytidine) (EC 2.7.1.48), encoded by APPSER9_RS04375 or (APPSER9_RS08955 or WP_005610760.1).
- Cytidine + dGTP => CMP + dGDP + H+ in the cytosol. cytidine kinase (dGTP:Cytidine) (EC 2.7.1.48), encoded by APPSER9_RS04375 or (WP_005610760.1 or APPSER9_RS08955).
- Cytidine + dTTP => CMP + dTDP + H+ in the cytosol. cytidine kinase (dTTP:Cytidine) (EC 2.7.1.48), encoded by APPSER9_RS04375 or (APPSER9_RS08955 or WP_005610760.1).
- GTP + Uridine => GDP + H+ + UMP in the cytosol. uridine kinase (GTP:Uridine) (EC 2.7.1.48), encoded by APPSER9_RS04375 or udk or (APPSER9_RS08955 or WP_005610760.1).
- ITP(3-) + Uridine => H+ + IDP(3-) + UMP in the cytosol. uridine kinase (ITP:Uridine) (EC 2.7.1.48), encoded by APPSER9_RS04375 or udk or (WP_005610760.1 or APPSER9_RS08955).
- Uridine + UTP => H+ + UDP + UMP in the cytosol. uridine kinase (UTP:Uridine) (EC 2.7.1.48), encoded by APPSER9_RS04375 or (WP_005610760.1 or APPSER9_RS08955).
- dCTP + Uridine => dCDP + H+ + UMP in the cytosol. uridine kinase (dCTP:Uridine) (EC 2.7.1.48), encoded by APPSER9_RS04375 or (WP_005610760.1 or APPSER9_RS08955).
- dUTP + Uridine => dUDP + H+ + UMP in the cytosol. uridine kinase (dUTP:Uridine) (EC 2.7.1.48), encoded by APPSER9_RS04375 or (WP_005610760.1 or APPSER9_RS08955).
- dATP + Uridine => dADP + H+ + UMP in the cytosol. uridine kinase (dATP:Uridine) (EC 2.7.1.48), encoded by APPSER9_RS04375 or (APPSER9_RS08955 or WP_005610760.1).
- dGTP + Uridine => dGDP + H+ + UMP in the cytosol. uridine kinase (dGTP:Uridine) (EC 2.7.1.48), encoded by APPSER9_RS04375 or (APPSER9_RS08955 or WP_005610760.1).
- dTTP + Uridine => dTDP + H+ + UMP in the cytosol. uridine kinase (dTTP:Uridine) (EC 2.7.1.48), encoded by APPSER9_RS04375 or (APPSER9_RS08955 or WP_005610760.1).
- alpha-D-Ribose 5-phosphate + uracil <=> H2O + Pseudouridine 5-phosphate in the cytosol. yUMP synthetase (EC 4.2.1.70), encoded by (APPSER9_RS03360 and APPSER9_RS04725) or (APPSER9_RS09955 and (APPSER9_RS00510 or WP_005609631.1) and APPSER9_RS01645 and APPSER9_RS06270 and (APPSER9_RS01205 or APPSER9_RS06060) and APPSER9_RS01840).

Genes: 754258.3.159_19.peg, 754258.3.836_7.peg, 754258.3.796_14.peg, 754258.3.348_13.peg, APPSER9_RS04375, udk, APPSER9_RS08955, WP_005610760.1, APPSER9_RS03360, APPSER9_RS04725, APPSER9_RS09955, APPSER9_RS00510, WP_005609631.1, APPSER9_RS01645, APPSER9_RS06270, APPSER9_RS01205, APPSER9_RS06060, APPSER9_RS01840

Subsystem: Pyrimidine synthesis